L-cysteine biosynthesis in Corticimicrobacter populi

Class: Amino-acid biosynthesis. Proteins placed by automatic annotation (unreviewed entries).

Sub-pathway: L-cysteine from L-serine
Step 1 of 2: serine O-acetyltransferase (EC 2.3.1.30). Genes: DD235_14980 (A0A2V1JU88)
  L-serine + acetyl-CoA = O-acetyl-L-serine + CoA [RHEA:24560]
Step 2 of 2: cysteine synthase (EC 2.5.1.47). Genes: DD235_08435 (A0A2V1JX20)
  O-acetyl-L-serine + hydrogen sulfide = L-cysteine + acetate [RHEA:14829]
